Lipid IV(A) biosynthesis in Litoreibacter janthinus

Class: Glycolipid biosynthesis. Proteins placed by automatic annotation (unreviewed entries).

Sub-pathway: lipid IV(A) from (3R)-3-hydroxytetradecanoyl-[acyl-carrier-protein] and UDP-N-acetyl-alpha-D-glucosamine
Step 1 of 6: acyl-[acyl-carrier-protein]--UDP-N-acetylglucosamine O-acyltransferase (EC 2.3.1.129). Genes: lpxA (SAMN04488002_2446, A0A1I6H372)
  a (3R)-hydroxyacyl-[ACP] + UDP-N-acetyl-alpha-D-glucosamine = a UDP-3-O-[(3R)-3-hydroxyacyl]-N-acetyl-alpha-D-glucosamine + holo-[ACP] [RHEA:67812]
Step 2 of 6: UDP-3-O-acyl-N-acetylglucosamine deacetylase (EC 3.5.1.108). Genes: lpxC (SAMN04488002_1762, A0A1I6GNS0)
  a UDP-3-O-[(3R)-3-hydroxyacyl]-N-acetyl-alpha-D-glucosamine + H2O = a UDP-3-O-[(3R)-3-hydroxyacyl]-alpha-D-glucosamine + acetate [RHEA:67816]
Step 6 of 6: tetraacyldisaccharide 4'-kinase (EC 2.7.1.130). Genes: lpxK (SAMN04488002_0759, A0A1I6G1V7)
  a lipid A disaccharide + ATP = a lipid IVA + ADP + H(+) [RHEA:67840]
